MapMan bin: Protein translocation > nucleus > nucleocytoplasmic transport > nuclear pore complex (NPC) > nuclear basket > nucleoporin (NUP50)
Species: Brassica napus
Database: MapMan bin assignment (PLAZA 5.0)
Identifier: 23.5.1.1.5.1
Parent bin: Protein translocation > nucleus > nucleocytoplasmic transport > nuclear pore complex (NPC) > nuclear basket

Genes assigned to this bin (6):
A06p01850, A05p19040, C03p90640, C03p47980, C06p13960, C06p07830
